# Vancomycin resistance - Streptomyces venezuelae
KEGG pathway sve01502
Organism: Streptomyces venezuelae (Prokaryotes > Bacteria > Actinomycetota > Streptomyces)
The steps and any description are KEGG's general ones. This genome's genes are matched to them by orthology.
Class: Human Diseases > Drug resistance: antimicrobial

Interactions and regulation (reference wiring, genes placed by orthology)
- Vancomycin is linked to SVEN_6833 [vanSAc] (relation type not given).
- SVEN_6833 [vanSAc] activates SVEN_6832 [vanRAc] by phosphorylation.
- SVEN_6832 [vanRAc] induces expression of SVEN_0985 [vanX].

Genes
- SVEN_6833: putative two-component system sensor kinase [K18351; EC 2.7.13.3]
- SVEN_6832: Vancomycin response regulator VanR [K18352]
- SVEN_0985: D-alanyl-D-alanine dipeptidase [K08641; EC 3.4.13.22]
- SVEN_5252: D-alanine--D-alanine ligase [K01921; EC 6.3.2.4]
- SVEN_4422: Alanine racemase [K01775; EC 5.1.1.1]
- SVEN_0090: UDP-N-acetylmuramoylalanyl-D-glutamyl-2,6-diaminopimelate--D-alanyl-D-alanine ligase [K01929; EC 6.3.2.10]
- SVEN_1743: UDP-N-acetylmuramoylalanyl-D-glutamyl-2,6-diaminopimelate--D-alanyl-D-alanine ligase [K01929; EC 6.3.2.10]
- SVEN_1742: Phospho-N-acetylmuramoyl-pentapeptide-transferase [K01000; EC 2.7.8.13]
- SVEN_1739: UDP-N-acetylglucosamine--N-acetylmuramyl-(pentapeptide) pyrophosphoryl-undecaprenol N-acetylglucosamine transferase [K02563; EC 2.4.1.227]
- SVEN_1938: putative membrane protein [K18353]
- SVEN_7173: putative membrane protein [K18353]
